Organism: Candidatus Nitrospira nitrificans. Proteins placed by automatic annotation (unreviewed entries).

Sub-pathway: (R)-pantoate from 3-methyl-2-oxobutanoate
Step 1 of 2: 3-methyl-2-oxobutanoate hydroxymethyltransferase (EC 2.1.2.11). Genes: panB (COMA2_150031, A0A0S4LFR3)
  (6R)-5,10-methylene-5,6,7,8-tetrahydrofolate + 3-methyl-2-oxobutanoate + H2O = 2-dehydropantoate + (6S)-5,6,7,8-tetrahydrofolate [RHEA:11824]

Sub-pathway: beta-alanine from L-aspartate
Step 1 of 1: aspartate 1-decarboxylase (EC 4.1.1.11). Genes: panD (COMA2_160088, A0A0S4LCJ2)
  L-aspartate + H(+) = beta-alanine + CO2 [RHEA:19497]

Sub-pathway: (R)-pantothenate from (R)-pantoate and beta-alanine
Step 1 of 1: pantoate--beta-alanine ligase (AMP-forming) (EC 6.3.2.1). Genes: panC (COMA2_20273, A0A0S4LCN6)
  (R)-pantoate + beta-alanine + ATP = (R)-pantothenate + AMP + diphosphate + H(+) [RHEA:10912]

Pathway: (R)-pantothenate biosynthesis (cofactor biosynthesis) in Candidatus Nitrospira nitrificans.
